Organism: Probosciger aterrimus. Proteins placed by automatic annotation (unreviewed entries).

Sub-pathway: AMP from 3',5'-cyclic AMP
Step 1 of 1: 3',5'-cyclic-AMP phosphodiesterase (EC 3.1.4.53). Genes: Pde8b (PROATE_R05221, A0A7K5FIX4)
  3',5'-cyclic AMP + H2O = AMP + H(+) [RHEA:25277]

Not placed at a step:
Other members. Genes: Pde8a (PROATE_R00172, A0A7K5F2S6)

Pathway: 3',5'-cyclic AMP degradation (purine metabolism) in Probosciger aterrimus.
